Phenylalanine metabolism - Malaciobacter pacificus
KEGG pathway apai00360
Organism: Malaciobacter pacificus (Prokaryotes > Bacteria > Campylobacterota > Malaciobacter)
Genes are placed on KEGG's reference pathway by orthology. The organism may not use every step.
Class: Metabolism > Amino acid metabolism

Reactions:
  4-Hydroxy-2-oxopentanoate => Acetaldehyde. Acetaldehyde + Pyruvate <=> 4-Hydroxy-2-oxopentanoate (R00750, EC 4.1.3.39). Catalysed by 4-hydroxy 2-oxovalerate aldolase: APAC_0989.
  Phenylpyruvate <=> L-Phenylalanine. L-Phenylalanine + 2-Oxoglutarate <=> Phenylpyruvate + L-Glutamate (R00694, EC 2.6.1.1, 2.6.1.9). Catalysed by aspartate aminotransferase: aspB (APAC_1629); histidinol-phosphate aminotransferase: hisC (APAC_0255).
  D-Phenylalanine => Phenylpyruvate. D-Phenylalanine + H2O + Quinone <=> Phenylpyruvate + Ammonia + Hydroquinone (R01374, EC 1.4.5.1). Catalysed by D-amino-acid dehydrogenase: APAC_0785.
